guanosine deoxyribonucleotides de novo biosynthesis I

Organism: Phyllostachys edulis
Source: MosobambooCyc enzyme list, placed on PMN pathways by enzyme name (computationally predicted pathway/genome database)

Identifier: PWY-7226
Pathway class: Guanosine Deoxyribonucleotide De Novo Biosynthesis
Part of: superpathway of purine nucleotides de novo biosynthesis I; superpathway of guanosine nucleotides de novo biosynthesis I
Linked pathways: GDP -> guanosine ribonucleotides de novo biosynthesis
Evidence in the reference record: experimental

Summary (from the reference record of this pathway):
Once the ribonucleoside GDP is formed (see guanosine ribonucleotides de novo biosynthesis), it can be reduced to the deoxy form dGDP by the enzyme ribonucleoside diphosphate reductase. This enzyme can only accept ribonucleoside diphosphates, and are inacative with the mono- or triphosphate forms. dGDP is phosphorylated to the DNA precursor dGTP by the broad-substrate range nucleoside diphosphate kinase. This pathway is universal, and is found in archaea, bacteria, plants, fungi and animals.

Reactions in order:
1. GDP + a reduced thioredoxin => dGDP + an oxidized thioredoxin + H2O (EC 1.17.4.1; GDPREDUCT-RXN)
   enzyme: ribonucleoside-diphosphate reductase, encoded by PH02Gene12711, PH02Gene38489, PH02Gene05828, PH02Gene28339, PH02Gene49208, PH02Gene49299, PH02Gene22105, PH02Gene23741, PH02Gene39848, PH02Gene20700, PH02Gene14791, PH02Gene34801, PH02Gene05280, PH02Gene17255, PH02Gene38839, PH02Gene50214, PH02Gene51437, PH02Gene22326, PH02Gene07299
2. ATP + dGDP => ADP + dGTP (EC 2.7.4.6; DGDPKIN-RXN)
   no enzyme is linked to this step in the database

Genes (19): PH02Gene12711, PH02Gene38489, PH02Gene05828, PH02Gene28339, PH02Gene49208, PH02Gene49299, PH02Gene22105, PH02Gene23741, PH02Gene39848, PH02Gene20700, PH02Gene14791, PH02Gene34801, PH02Gene05280, PH02Gene17255, PH02Gene38839, PH02Gene50214, PH02Gene51437, PH02Gene22326, PH02Gene07299
